Thiamine diphosphate biosynthesis in Pseudomonas kuykendallii

Class: Cofactor biosynthesis. Proteins placed by automatic annotation (unreviewed entries).

Sub-pathway: thiamine phosphate from 4-amino-2-methyl-5-diphosphomethylpyrimidine and 4-methyl-5-(2-phosphoethyl)-thiazole
Step 1 of 1: thiamine phosphate synthase (EC 2.5.1.3). Genes: thiE (SAMN05216287_1474, A0A2W5D4F8)
  2-(2-carboxy-4-methylthiazol-5-yl)ethyl phosphate + 4-amino-2-methyl-5-(diphosphooxymethyl)pyrimidine + 2 H(+) = thiamine phosphate + CO2 + diphosphate [RHEA:47848]
  4-methyl-5-(2-phosphooxyethyl)-thiazole + 4-amino-2-methyl-5-(diphosphooxymethyl)pyrimidine + H(+) = thiamine phosphate + diphosphate [RHEA:22328]
  2-[(2R,5Z)-2-carboxy-4-methylthiazol-5(2H)-ylidene]ethyl phosphate + 4-amino-2-methyl-5-(diphosphooxymethyl)pyrimidine + 2 H(+) = thiamine phosphate + CO2 + diphosphate [RHEA:47844]

Sub-pathway: thiamine diphosphate from thiamine phosphate
Step 1 of 1: thiamine-phosphate kinase (EC 2.7.4.16). Genes: thiL (SAMN05216287_1077, A0A1H2V0B6)
  thiamine phosphate + ATP = thiamine diphosphate + ADP [RHEA:15913]

Not placed at a step:
Member: tRNA uracil 4-sulfurtransferase (EC 2.8.1.4). Genes: thiI (SAMN05216287_0966, A0A1H2TFG8)
  [ThiI sulfur-carrier protein]-S-sulfanyl-L-cysteine + a uridine in tRNA + 2 reduced [2Fe-2S]-[ferredoxin] + ATP + H(+) = [ThiI sulfur-carrier protein]-L-cysteine + a 4-thiouridine in tRNA + 2 oxidized [2Fe-2S]-[ferredoxin] + AMP + diphosphate [RHEA:24176]
  [ThiS sulfur-carrier protein]-C-terminal Gly-Gly-AMP + S-sulfanyl-L-cysteinyl-[cysteine desulfurase] + AH2 = [ThiS sulfur-carrier protein]-C-terminal-Gly-aminoethanethioate + L-cysteinyl-[cysteine desulfurase] + A + AMP + 2 H(+) [RHEA:43340]
Member: phosphomethylpyrimidine synthase (EC 4.1.99.17). Genes: thiC (SAMN05216287_1396, A0A1H2VZZ2)
  5-amino-1-(5-phospho-beta-D-ribosyl)imidazole + S-adenosyl-L-methionine = 4-amino-2-methyl-5-(phosphooxymethyl)pyrimidine + CO + 5'-deoxyadenosine + formate + L-methionine + 3 H(+) [RHEA:24840]
Member: thiazole synthase (EC 2.8.1.10). Genes: thiG (SAMN05216287_0169, A0A1H2QWH3), thiG (SAMN05216287_0400, A0A2W5CT55)
  [ThiS sulfur-carrier protein]-C-terminal-Gly-aminoethanethioate + 2-iminoacetate + 1-deoxy-D-xylulose 5-phosphate = [ThiS sulfur-carrier protein]-C-terminal Gly-Gly + 2-[(2R,5Z)-2-carboxy-4-methylthiazol-5(2H)-ylidene]ethyl phosphate + 2 H2O + H(+) [RHEA:26297]
Other members. Genes: SAMN05216287_1475 (A0A1H2W9A5), SAMN05216287_1584 (A0A1H2WL40)
